LPS lipid A biosynthesis in Natranaerovirga hydrolytica

Class: Bacterial outer membrane biogenesis. Proteins placed by automatic annotation (unreviewed entries).

Member: UDP-N-acetylglucosamine diphosphorylase (EC 2.7.7.23); glucosamine-1-phosphate N-acetyltransferase (EC 2.3.1.157). Genes: glmU (EDC19_2712, A0A4R1M929)
  N-acetyl-alpha-D-glucosamine 1-phosphate + UTP + H(+) = UDP-N-acetyl-alpha-D-glucosamine + diphosphate [RHEA:13509]
  alpha-D-glucosamine 1-phosphate + acetyl-CoA = N-acetyl-alpha-D-glucosamine 1-phosphate + CoA + H(+) [RHEA:13725]
